A KEGG organism pathway
Organism: Streptomyces rimosus (Prokaryotes > Bacteria > Actinomycetota > Streptomyces)
Genes are placed on KEGG's reference pathway by orthology. The organism may not use every step.

Reactions
* L-Glutamate => gamma-L-Glutamyl-L-cysteine. ATP + L-Glutamate + L-Cysteine <=> ADP + Orthophosphate + gamma-L-Glutamyl-L-cysteine (R00894, EC 6.3.2.2). Catalysed by glutamate---cysteine ligase: egtA (CP984_04940); glutamate---cysteine ligase / carboxylate-amine ligase: CP984_04015, CP984_04105.
* 5-Oxoproline => L-Glutamate. ATP + 5-Oxoproline + 2 H2O <=> ADP + Orthophosphate + L-Glutamate (R00251, EC 3.5.2.9). Catalysed by 5-oxoprolinase (ATP-hydrolysing): CP984_35470; 5-oxoprolinase (ATP-hydrolysing) subunit A: CP984_35485.
* Glutathione => Glutathione disulfide. Hydrogen peroxide + 2 Glutathione <=> Glutathione disulfide + 2 H2O (R00274, EC 1.11.1.9). Catalysed by glutathione peroxidase: CP984_36055.
* Glutathione => Cys-Gly + L-Glutamate. Glutathione + H2O <=> Cys-Gly + L-Glutamate (R00494, EC 3.4.19.13). Catalysed by gamma-glutamyltranspeptidase / glutathione hydrolase: CP984_07275, ggt (CP984_07400).
* Cys-Gly => Glycine + L-Cysteine. Cys-Gly + H2O <=> L-Cysteine + Glycine (R00899, EC 3.4.11.1, 3.4.11.2). Catalysed by leucyl aminopeptidase: CP984_29960; aminopeptidase N: pepN (CP984_26805), pepN (CP984_26850), pepN (CP984_30940).
* Glutathione + L-Amino acid => (5-L-Glutamyl)-L-amino acid + Cys-Gly. Glutathione + L-Amino acid <=> Cys-Gly + (5-L-Glutamyl)-L-amino acid (R01262, EC 2.3.2.2). Catalysed by gamma-glutamyltranspeptidase / glutathione hydrolase: CP984_07275, ggt.
* R-S-Glutathione => R-S-Cysteinylglycine + L-Glutamate. R-S-Glutathione + H2O <=> R-S-Cysteinylglycine + L-Glutamate (R03916, EC 2.3.2.2). Catalysed by gamma-glutamyltranspeptidase / glutathione hydrolase: CP984_07275, ggt.
* R-S-Cysteinylglycine => S-Substituted L-cysteine + Glycine. R-S-Cysteinylglycine + H2O <=> S-Substituted L-cysteine + Glycine (R04951, EC 3.4.11.1, 3.4.11.2). Catalysed by leucyl aminopeptidase: CP984_29960; aminopeptidase N: pepN.
* NADP+ => NADPH. Isocitrate + NADP+ <=> 2-Oxoglutarate + CO2 + NADPH + H+ (R00267, EC 1.1.1.42). Catalysed by isocitrate dehydrogenase: CP984_15310, CP984_33630.
* NADP+ => NADPH. 6-Phospho-D-gluconate + NADP+ <=> D-Ribulose 5-phosphate + CO2 + NADPH + H+ (R01528, EC 1.1.1.44). Catalysed by 6-phosphogluconate dehydrogenase: gnd (CP984_19680).
* NADP+ => NADPH. beta-D-Glucose 6-phosphate + NADP+ <=> D-Glucono-1,5-lactone 6-phosphate + NADPH + H+ (R02736, EC 1.1.1.363, 1.1.1.49). Catalysed by glucose-6-phosphate 1-dehydrogenase: CP984_31345.
* Putrescine => Spermidine. S-Adenosylmethioninamine + Putrescine <=> 5'-Methylthioadenosine + Spermidine (R01920, EC 2.5.1.16). Catalysed by spermidine synthase: CP984_20720.
* Cadaverine => Aminopropylcadaverine. S-Adenosylmethioninamine + Cadaverine <=> 5'-Methylthioadenosine + Aminopropylcadaverine (R08359, EC 2.5.1.16). Catalysed by spermidine synthase: CP984_20720.

Compounds on the reference map, across all species
NADPH; NADP+; Acetyl-CoA; L-Glutamate; Glycine; Glutathione; Ascorbate; L-Ornithine; L-Cysteine; Glutathione disulfide; Putrescine; L-Amino acid; Spermidine; gamma-L-Glutamyl-L-cysteine; Spermine; RX; Cys-Gly; Cadaverine; 5-Oxoproline; Trypanothione; R-S-Glutathione; Trypanothione disulfide; Bis-gamma-glutamylcystine; (5-L-Glutamyl)-L-amino acid; Dehydroascorbate; S-Substituted L-cysteine; S-Substituted N-acetyl-L-cysteine; R-S-Cysteinylglycine; Glutathionylspermidine; Glutathionylspermine; Bis(glutathionyl)spermine; Bis(glutathionyl)spermine disulfide; Aminopropylcadaverine; Glutathionylaminopropylcadaverine; Homotrypanothione; Homotrypanothione disulfide; Tryparedoxin; Tryparedoxin disulfide

This pathway is Glutathione metabolism - Streptomyces rimosus.
KEGG pathway srim00480
Class: Metabolism > Metabolism of other amino acids

Related pathways
* Arginine biosynthesis; Alanine, aspartate and glutamate metabolism; Cysteine and methionine metabolism; Taurine and hypotaurine metabolism; Cyanoamino acid metabolism
